Organism: Providencia burhodogranariea DSM 19968. Proteins placed by automatic annotation (unreviewed entries).

Sub-pathway: (S)-dihydroorotate from bicarbonate
Step 1 of 3: carbamoyl-phosphate synthase (glutamine-hydrolyzing) (EC 6.3.5.5); glutaminase (EC 3.5.1.2). Genes: carA (OOA_16649, K8W4K8)
  hydrogencarbonate + L-glutamine + 2 ATP + H2O = carbamoyl phosphate + L-glutamate + 2 ADP + phosphate + 2 H(+) [RHEA:18633]
  L-glutamine + H2O = L-glutamate + NH4(+) [RHEA:15889]
Step 1 of 3: carbamoyl-phosphate synthase (glutamine-hydrolyzing) (EC 6.3.5.5); carbamoyl-phosphate synthase (ammonia) (EC 6.3.4.16). Genes: carB (OOA_16654, K8WGU1)
  hydrogencarbonate + L-glutamine + 2 ATP + H2O = carbamoyl phosphate + L-glutamate + 2 ADP + phosphate + 2 H(+) [RHEA:18633]
  hydrogencarbonate + NH4(+) + 2 ATP = carbamoyl phosphate + 2 ADP + phosphate + 2 H(+) [RHEA:18029]
Step 2 of 3: aspartate carbamoyltransferase (EC 2.1.3.2). Genes: pyrB (OOA_11573, K8WY95)
  carbamoyl phosphate + L-aspartate = N-carbamoyl-L-aspartate + phosphate + H(+) [RHEA:20013]
Step 3 of 3: dihydroorotase (EC 3.5.2.3). Genes: pyrC (OOA_08572, K8WNZ2)
  (S)-dihydroorotate + H2O = N-carbamoyl-L-aspartate + H(+) [RHEA:24296]

Sub-pathway: orotate from (S)-dihydroorotate (quinone route)
Step 1 of 1: dihydroorotate dehydrogenase (quinone) (EC 1.3.5.2). Genes: pyrD (OOA_09251, K8WXE4)
  (S)-dihydroorotate + a quinone = orotate + a quinol [RHEA:30187]

Sub-pathway: UMP from orotate
Step 1 of 2: orotate phosphoribosyltransferase (EC 2.4.2.10). Genes: pyrE (OOA_18249, K8W2V7)
  orotidine 5'-phosphate + diphosphate = orotate + 5-phospho-alpha-D-ribose 1-diphosphate [RHEA:10380]
Step 2 of 2: orotidine-5'-phosphate decarboxylase (EC 4.1.1.23). Genes: pyrF (OOA_05182, K8X5K0)
  orotidine 5'-phosphate + H(+) = UMP + CO2 [RHEA:11596]

Pathway: UMP biosynthesis via de novo pathway (pyrimidine metabolism) in Providencia burhodogranariea DSM 19968.
